A KEGG organism pathway
Organism: Ectothiorhodospiraceae bacterium BW-2 (Prokaryotes > Bacteria > other Gammaproteobacteria > unclassified Ectothiorhodospiraceae)
The steps and any description are KEGG's general ones. This genome's genes are matched to them by orthology.
Only part of this genome's gene assignments is listed here.

Reactions
Propanoyl-CoA <=> Propionyladenylate. Propionyladenylate + CoA <=> AMP + Propanoyl-CoA (R00926, EC 6.2.1.1). Catalysed by acetyl-CoA synthetase: acs (D5085_17845).
Propionyladenylate <=> Propanoate. ATP + Propanoate <=> Diphosphate + Propionyladenylate (R01354, EC 6.2.1.1). Catalysed by acetyl-CoA synthetase: acs.
Propanoyl-CoA => 2-Oxobutanoate. 2 Oxidized ferredoxin + 2-Oxobutanoate + CoA <=> 2 Reduced ferredoxin + Propanoyl-CoA + CO2 + 2 H+ (R01199, EC 1.2.7.1). Catalysed by pyruvate ferredoxin oxidoreductase alpha subunit: porA (D5085_04445); pyruvate ferredoxin oxidoreductase gamma subunit: D5085_04450.
Enzyme N6-(dihydrolipoyl)lysine => Enzyme N6-(lipoyl)lysine. Enzyme N6-(dihydrolipoyl)lysine + NAD+ <=> Enzyme N6-(lipoyl)lysine + NADH + H+ (R07618, EC 1.8.1.4). Catalysed by dihydrolipoyl dehydrogenase: lpdA (D5085_09890).
Acetyl-CoA => Malonyl-CoA. ATP + Acetyl-CoA + HCO3- <=> ADP + Orthophosphate + Malonyl-CoA (R00742, EC 6.4.1.2). Catalysed by acetyl-CoA carboxylase, biotin carboxylase subunit: accC (D5085_14440); acetyl-CoA carboxylase carboxyl transferase subunit beta: D5085_11710.
Succinate <=> Succinyl-CoA. ATP + Succinate + CoA <=> ADP + Orthophosphate + Succinyl-CoA (R00405, EC 6.2.1.5). Catalysed by succinyl-CoA synthetase alpha subunit: sucD (D5085_04870).

This pathway is Propanoate metabolism - Ectothiorhodospiraceae bacterium BW-2.
KEGG pathway ebx00640
Class: Metabolism > Carbohydrate metabolism
